7-cyano-7-deazaguanine biosynthesis in Altererythrobacter epoxidivorans

Class: Purine metabolism. Proteins placed by automatic annotation (unreviewed entries).

Member: 7-carboxy-7-deazaguanine synthase (EC 4.3.99.3). Genes: queE (AMC99_01974, A0A0M3TAK6)
  6-carboxy-5,6,7,8-tetrahydropterin + H(+) = 7-carboxy-7-carbaguanine + NH4(+) [RHEA:27974]
Member: 7-cyano-7-deazaguanine synthase (EC 6.3.4.20). Genes: queC (AMC99_02721, A0A0M3TB04)
  7-carboxy-7-carbaguanine + NH4(+) + 2 ATP = 7-cyano-7-carbaguanine + 2 AMP + 2 diphosphate + 2 H(+) [RHEA:27982]
